Amino acid metabolism > biosynthesis > aspartate family > aspartate-derived amino acids > methionine > S-methylmethionine cycle > homocysteine S-methyltransferase
Cardamine hirsuta, MapMan bin assignment (PLAZA 5.0)

Identifier: 4.1.2.2.6.3.1
Parent bin: Amino acid metabolism > biosynthesis > aspartate family > aspartate-derived amino acids > methionine > S-methylmethionine cycle

Genes assigned to this bin (3):
- CARHR098590
- CARHR146880
- CARHR291700
